Pentose phosphate pathway in Castellaniella defragrans 65Phen

Genome GCF_000612685.1 (Betaproteobacteria); 6 of 8 orthologous groups present.

- Zwf, Glucose-6-phosphate dehydrogenase (COG0364; EC 1.1.1.49): BN940_RS04905 (WP_043680766.1, 484 aa)
- Pgl, 6-phosphogluconolactonase (COG0363; EC 3.1.1.31): BN940_RS04895 (WP_043680761.1, 220 aa)
- Rpe, Ribulose-5-phosphate 3-epimerase (COG0036; EC 5.1.3.1): BN940_RS16715 (WP_043684906.1, 240 aa)
- RpiA, Ribose 5-phosphate isomerase A (COG0120; EC 5.3.1.6): BN940_RS11930 (WP_043683337.1, 226 aa)
- TktA, Transketolase (COG0021; EC 2.2.1.1): BN940_RS14770 (WP_043684216.1, 681 aa)
- TalB, Transaldolase (COG0176; EC 2.2.1.2): BN940_RS04245 (WP_043680509.1, 318 aa)
Not found in this genome: Gnd (COG0362), RpiB (COG0698)
